L-alanine degradation via dehydrogenase pathway in Nonomuraea jabiensis

Class: Amino-acid degradation. Proteins placed by automatic annotation (unreviewed entries).

Sub-pathway: NH(3) and pyruvate from L-alanine
Step 1 of 1: alanine dehydrogenase (EC 1.4.1.1). Genes: HD596_004297 (A0A7W9G5G4), HD596_006193 (A0A7W9G930)
  L-alanine + NAD(+) + H2O = pyruvate + NH4(+) + NADH + H(+) [RHEA:18405]
